Organism: Luminiphilus syltensis NOR5-1B. Proteins placed by automatic annotation (unreviewed entries).

Member: 6-carboxytetrahydropterin synthase (EC 4.1.2.50). Genes: NOR51B_1509 (B8KQC4), NOR51B_707 (B8KXT4)
  7,8-dihydroneopterin 3'-triphosphate + H2O = 6-carboxy-5,6,7,8-tetrahydropterin + triphosphate + acetaldehyde + 2 H(+) [RHEA:27966]
Member: 7-carboxy-7-deazaguanine synthase (EC 4.3.99.3). Genes: queE (NOR51B_602, B8KS57)
  6-carboxy-5,6,7,8-tetrahydropterin + H(+) = 7-carboxy-7-carbaguanine + NH4(+) [RHEA:27974]
Member: 7-cyano-7-deazaguanine synthase (EC 6.3.4.20). Genes: queC (NOR51B_1291, B8KS56)
  7-carboxy-7-carbaguanine + NH4(+) + 2 ATP = 7-cyano-7-carbaguanine + 2 AMP + 2 diphosphate + 2 H(+) [RHEA:27982]

Pathway: 7-cyano-7-deazaguanine biosynthesis (purine metabolism) in Luminiphilus syltensis NOR5-1B.
